Secondary metabolism > terpenoids > mevalonate pathway
Chenopodium quinoa, MapMan bin assignment (PLAZA 5.0)

Identifier: 9.1.1
Parent bin: Secondary metabolism > terpenoids
Child terms with annotated genes: Secondary metabolism > terpenoids > mevalonate pathway > acetyl-CoA C-acyltransferase (5); Secondary metabolism > terpenoids > mevalonate pathway > 3-hydroxy-3-methylglutaryl-CoA synthase (2); Secondary metabolism > terpenoids > mevalonate pathway > 3-hydroxy-3-methylglutaryl-CoA reductase (4); Secondary metabolism > terpenoids > mevalonate pathway > mevalonate kinase (2); Secondary metabolism > terpenoids > mevalonate pathway > phosphomevalonate kinase (2); Secondary metabolism > terpenoids > mevalonate pathway > mevalonate diphosphate decarboxylase (2); Secondary metabolism > terpenoids > mevalonate pathway > isopentenyl diphosphate isomerase (2)

Secondary metabolism > terpenoids > mevalonate pathway > acetyl-CoA C-acyltransferase (5):
- AUR62032395
- AUR62032397
- LOC110707017 (acetyl-CoA acetyltransferase, cytosolic 1-like)
- LOC110730839 (acetyl-CoA acetyltransferase, cytosolic 1-like)
- LOC110735521 (acetyl-CoA acetyltransferase, cytosolic 1-like)

Secondary metabolism > terpenoids > mevalonate pathway > 3-hydroxy-3-methylglutaryl-CoA synthase (2):
- LOC110702521 (hydroxymethylglutaryl-CoA synthase-like)
- AUR62010579

Secondary metabolism > terpenoids > mevalonate pathway > 3-hydroxy-3-methylglutaryl-CoA reductase (4):
- LOC110682133 (3-hydroxy-3-methylglutaryl-coenzyme A reductase 1-like)
- AUR62010210
- LOC110682124 (3-hydroxy-3-methylglutaryl-coenzyme A reductase-like)
- LOC110712742 (3-hydroxy-3-methylglutaryl-coenzyme A reductase-like)

Secondary metabolism > terpenoids > mevalonate pathway > mevalonate kinase (2):
AUR62005132, LOC110736930

Secondary metabolism > terpenoids > mevalonate pathway > phosphomevalonate kinase (2):
LOC110730095, LOC110732629

Secondary metabolism > terpenoids > mevalonate pathway > mevalonate diphosphate decarboxylase (2):
LOC110692772, LOC110732714

Secondary metabolism > terpenoids > mevalonate pathway > isopentenyl diphosphate isomerase (2):
- AUR62000306
- AUR62006651
